# Amino sugar and nucleotide sugar metabolism - Caulobacter flavus
KEGG pathway cfh00520
Organism: Caulobacter flavus (Prokaryotes > Bacteria > Alphaproteobacteria > Caulobacter)
The steps and any description are KEGG's general ones. This genome's genes are matched to them by orthology.
Class: Metabolism > Glycan biosynthesis and metabolism

UDP-MurNAc biosynthesis, Fru-6P => UDP-MurNAc (module M00995, complete in this genome):
1) D-Fructose 6-phosphate => D-Glucosamine 6-phosphate. L-Glutamine + D-Fructose 6-phosphate <=> L-Glutamate + D-Glucosamine 6-phosphate (R00768, EC 2.6.1.16). Catalysed by glutamine---fructose-6-phosphate transaminase (isomerizing): glmS (C1707_04835), C1707_07005.
2) D-Glucosamine 6-phosphate <=> alpha-D-Glucosamine 1-phosphate. alpha-D-Glucosamine 1-phosphate <=> D-Glucosamine 6-phosphate (R02060, EC 5.4.2.10). Catalysed by phosphoglucosamine mutase: C1707_04830.
3) alpha-D-Glucosamine 1-phosphate => N-Acetyl-alpha-D-glucosamine 1-phosphate. Acetyl-CoA + alpha-D-Glucosamine 1-phosphate <=> CoA + N-Acetyl-alpha-D-glucosamine 1-phosphate (R05332, EC 2.3.1.157). Catalysed by bifunctional UDP-N-acetylglucosamine pyrophosphorylase / glucosamine-1-phosphate N-acetyltransferase: glmU (C1707_20850).
4) N-Acetyl-alpha-D-glucosamine 1-phosphate => UDP-N-acetyl-alpha-D-glucosamine. UTP + N-Acetyl-alpha-D-glucosamine 1-phosphate <=> Diphosphate + UDP-N-acetyl-alpha-D-glucosamine (R00416, EC 2.7.7.23). Catalysed by bifunctional UDP-N-acetylglucosamine pyrophosphorylase / glucosamine-1-phosphate N-acetyltransferase: glmU.
5) UDP-N-acetyl-alpha-D-glucosamine => UDP-N-acetyl-3-(1-carboxyvinyl)-D-glucosamine. Phosphoenolpyruvate + UDP-N-acetyl-alpha-D-glucosamine <=> UDP-N-acetyl-3-(1-carboxyvinyl)-D-glucosamine + Orthophosphate (R00660, EC 2.5.1.7). Catalysed by UDP-N-acetylglucosamine 1-carboxyvinyltransferase: murA (C1707_25270).
6) UDP-N-acetyl-3-(1-carboxyvinyl)-D-glucosamine => UDP-N-acetylmuramate. UDP-N-acetylmuramate + NAD+ <=> UDP-N-acetyl-3-(1-carboxyvinyl)-D-glucosamine + NADH + H+ (R03191, EC 1.3.1.98). Catalysed by UDP-N-acetylmuramate dehydrogenase: C1707_12230. Alternatively: UDP-N-acetylmuramate + NADP+ <=> UDP-N-acetyl-3-(1-carboxyvinyl)-D-glucosamine + NADPH + H+ (R03192, EC 1.3.1.98). Catalysed by UDP-N-acetylmuramate dehydrogenase: C1707_12230.

UDP-Glc biosynthesis, Glc => UDP-Glc (module M00549, complete in this genome):
1) alpha-D-Glucose => alpha-D-Glucose 6-phosphate. ATP + alpha-D-Glucose <=> ADP + alpha-D-Glucose 6-phosphate (R01786, EC 2.7.1.2). Catalysed by glucokinase: glk (C1707_24780).
2) alpha-D-Glucose 6-phosphate <=> D-Glucose 1-phosphate. D-Glucose 1-phosphate <=> alpha-D-Glucose 6-phosphate (R00959, EC 5.4.2.2). Catalysed by phosphoglucomutase: C1707_22150; phosphomannomutase / phosphoglucomutase: C1707_14735.
3) D-Glucose 1-phosphate <=> UDP-glucose. UTP + D-Glucose 1-phosphate <=> Diphosphate + UDP-glucose (R00289, EC 2.7.7.9). Catalysed by UTP--glucose-1-phosphate uridylyltransferase: galU (C1707_06585).

GDP-Man biosynthesis, Fru-6P => GDP-Man (module M01000, complete in this genome):
1) D-Fructose 6-phosphate <=> D-Mannose 6-phosphate. D-Mannose 6-phosphate <=> D-Fructose 6-phosphate (R00772, EC 5.3.1.8). Catalysed by mannose-1-phosphate guanylyltransferase / mannose-6-phosphate isomerase: C1707_06510; mannose-6-phosphate isomerase: C1707_15800.
2) D-Mannose 6-phosphate <=> D-Mannose 1-phosphate (R01818, EC 5.4.2.8). Catalysed by phosphomannomutase / phosphoglucomutase: C1707_14735.
3) D-Mannose 1-phosphate <=> GDP-mannose. GTP + D-Mannose 1-phosphate <=> Diphosphate + GDP-mannose (R00885, EC 2.7.7.13). Catalysed by mannose-1-phosphate guanylyltransferase / mannose-6-phosphate isomerase: C1707_06510.

UDP-GlcA/GalA biosynthesis, UDP-Glc => UDP-GlcA => UDP-GalA (module M00999, complete in this genome):
1) UDP-glucose => UDP-glucuronate. UDP-glucose + H2O + 2 NAD+ <=> UDP-glucuronate + 2 NADH + 2 H+ (R00286, EC 1.1.1.22). Catalysed by UDPglucose 6-dehydrogenase: C1707_04695.
2) UDP-glucuronate <=> UDP-D-galacturonate (R01385, EC 5.1.3.6). Catalysed by UDP-glucuronate 4-epimerase: C1707_04700.

UDP-MurNAc biosynthesis, anhMurNAc => UDP-MurNAc (module M00996, partly present):
1) 1,6-Anhydro-N-acetyl-beta-muramate => N-Acetylmuramic acid 6-phosphate. ATP + 1,6-Anhydro-N-acetyl-beta-muramate + H2O <=> ADP + N-Acetylmuramic acid 6-phosphate (R12755, EC 2.7.1.170). Catalysed by anhydro-N-acetylmuramic acid kinase: C1707_17755.
2) N-Acetylmuramic acid 6-phosphate => N-Acetylmuramate. Reaction R11785. No gene is listed for this step.
3) N-Acetylmuramate => N-Acetylmuramic acid alpha-1-phosphate. N-Acetylmuramate + ATP <=> N-Acetylmuramic acid alpha-1-phosphate + ADP (R11024, EC 2.7.1.221). Catalysed by N-acetylmuramate 1-kinase: C1707_03920.
4) N-Acetylmuramic acid alpha-1-phosphate => UDP-N-acetylmuramate. N-Acetylmuramic acid alpha-1-phosphate + UTP <=> UDP-N-acetylmuramate + Diphosphate (R11025, EC 2.7.7.99). Catalysed by N-acetyl-alpha-D-muramate 1-phosphate uridylyltransferase: C1707_03925.

Further reactions:
* UDP-glucose <=> UDP-alpha-D-galactose (R00291, EC 5.1.3.2). Catalysed by UDP-glucose 4-epimerase: galE (C1707_04740).
* N-Acetyl-D-glucosamine 6-phosphate => D-Glucosamine 6-phosphate. N-Acetyl-D-glucosamine 6-phosphate + H2O <=> D-Glucosamine 6-phosphate + Acetate (R02059, EC 3.5.1.25). Catalysed by N-acetylglucosamine-6-phosphate deacetylase: nagA (C1707_07000).
* N-Acetyl-D-glucosamine => N-Acetyl-D-glucosamine 6-phosphate. Protein N(pi)-phospho-L-histidine + N-Acetyl-D-glucosamine <=> Protein histidine + N-Acetyl-D-glucosamine 6-phosphate (R05199, EC 2.7.1.193). Catalysed by N-acetylglucosamine PTS system EIICBA or EIICB component: C1707_07030.
* N-Acetyl-D-glucosamine => N-Acetyl-alpha-D-glucosamine 1-phosphate. N-Acetyl-D-glucosamine + ATP <=> N-Acetyl-alpha-D-glucosamine 1-phosphate + ADP (R08968, EC 2.7.1.162, 2.7.1.-). Catalysed by N-acetylmuramate 1-kinase: C1707_03920.
* Chitobiose => N-Acetyl-D-glucosamine. Chitobiose + H2O <=> 2 N-Acetyl-D-glucosamine (R00022, EC 3.2.1.52). Catalysed by beta-N-acetylhexosaminidase: C1707_23285; hexosaminidase: C1707_07020, C1707_21765.
* alpha-D-Glucose 6-phosphate <=> beta-D-Fructose 6-phosphate (R02740, EC 5.3.1.9). Catalysed by glucose-6-phosphate isomerase: C1707_06780.
* alpha-D-Glucose 6-phosphate <=> D-Fructose 6-phosphate (R13199, EC 5.3.1.9). Catalysed by glucose-6-phosphate isomerase: C1707_06780.
* D-Glucose 1-phosphate => dTDP-glucose. dTTP + D-Glucose 1-phosphate <=> Diphosphate + dTDP-glucose (R02328, EC 2.7.7.24). Catalysed by glucose-1-phosphate thymidylyltransferase: rfbA (C1707_06495).
* 1,4-beta-D-Xylan => D-Xylose. D-Xylose + 1,4-beta-D-Xylan <=> 1,4-beta-D-Xylan + H2O (R01433, EC 3.2.1.37). Catalysed by xylan 1,4-beta-xylosidase: C1707_00510, C1707_01250, C1707_01435.
* Arabinan => L-Arabinose. Arabinan + H2O <=> Arabinan + L-Arabinose (R01762, EC 3.2.1.55). Catalysed by alpha-L-arabinofuranosidase: C1707_16700.
* D-Mannose => D-Mannose 6-phosphate. Protein N(pi)-phospho-L-histidine + D-Mannose <=> Protein histidine + D-Mannose 6-phosphate (R02630, EC 2.7.1.191). Catalysed by mannose PTS system EIIA component: C1707_04985.
* D-Fructose => D-Fructose 6-phosphate. ATP + D-Fructose <=> ADP + D-Fructose 6-phosphate (R00760, EC 2.7.1.4). Catalysed by fructokinase: C1707_15795, C1707_22020.

Compounds on the reference map, across all species:
UDP-glucose; D-Glucose; UDP-N-acetyl-alpha-D-glucosamine; UDP-alpha-D-galactose; D-Fructose 6-phosphate; D-Fructose; GDP-mannose; D-Glucose 1-phosphate; N-Acetyl-D-glucosamine; D-Mannose; UDP-glucuronate; D-Xylose; UDP-D-xylose; D-Glucuronate; UDP-N-acetyl-D-galactosamine; D-Arabinose; L-Arabinose; alpha-D-Glucose; D-Mannose 6-phosphate; GDP-L-fucose; D-Glucosamine; D-Galacturonate; D-Glucosamine 6-phosphate; N-Acetyl-D-glucosamine 6-phosphate; GDP-glucose; alpha-D-Galactose 1-phosphate; Chitin; ADP-glucose; CDP-glucose; UDP-D-galacturonate; D-Mannose 1-phosphate; N-Acetyl-D-mannosamine; alpha-D-Glucose 6-phosphate; Pectin; Chitosan; dTDP-glucose; UDP-L-arabinose; GDP-D-mannuronate; alpha-D-Galactose; L-Fucose; UDP-N-acetylmuramate; N-Acetyl-D-galactosamine; UDP-N-acetyl-D-mannosamine; UDP-apiose; Chitobiose; D-Galactosamine; GDP-L-galactose; 1,4-beta-D-Xylan; Arabinan; N-Acetylmuramate; L-Fucose 1-phosphate; UDP-alpha-D-galactofuranose; alpha-D-Xylose 1-phosphate; beta-L-Arabinose 1-phosphate; 1-Phospho-alpha-D-galacturonate; N-Acetyl-D-mannosamine 6-phosphate; N-Acetyl-alpha-D-glucosamine 1-phosphate; UDP-N-acetyl-3-(1-carboxyvinyl)-D-glucosamine; D-Glucuronate 1-phosphate; D-Glucosaminide; alpha-D-Glucosamine 1-phosphate; N-Acetyl-D-galactosamine 6-phosphate; D-Galactosamine 6-phosphate; UDP-6-sulfoquinovose; GDP-L-gulose; alpha-D-Arabinopyranose 1-phosphate; N-Acetylmuramic acid 6-phosphate; GDP-D-arabinopyranose; N-Acetyl-alpha-D-galactosamine 1-phosphate; UDP-L-arabinofuranose; 1,6-Anhydro-N-acetyl-beta-muramate; N-Acetylmuramic acid alpha-1-phosphate; alpha-D-Galactosamine 1-phosphate

Modules complete in this genome:
* UDP-Glc biosynthesis, Glc => UDP-Glc (M00549)
* UDP-GlcNAc biosynthesis, prokaryotes, Fru-6P => UDP-GlcNAc (M00909)
* UDP-MurNAc biosynthesis, Fru-6P => UDP-MurNAc (M00995)
* UDP-GlcA/GalA biosynthesis, UDP-Glc => UDP-GlcA => UDP-GalA (M00999)
* GDP-Man biosynthesis, Fru-6P => GDP-Man (M01000)

Related pathways:
* Glycolysis / Gluconeogenesis; Pentose and glucuronate interconversions; Fructose and mannose metabolism; Galactose metabolism; Ascorbate and aldarate metabolism; Starch and sucrose metabolism; Streptomycin biosynthesis; Polyketide sugar unit biosynthesis; Acarbose and validamycin biosynthesis; Lipopolysaccharide biosynthesis; Biosynthesis of various nucleotide sugars; Peptidoglycan biosynthesis
